Organism: Delftia lacustris. Proteins placed by automatic annotation (unreviewed entries).

Sub-pathway: spermidine from putrescine
Step 1 of 1: spermidine synthase (EC 2.5.1.16). Genes: speE (I6G47_00220, A0A7T2YT00)
  S-adenosyl 3-(methylsulfanyl)propylamine + putrescine = S-methyl-5'-thioadenosine + spermidine + H(+) [RHEA:12721]
Step 1 of 1: spermidine synthase (EC 2.5.1.16); thermospermine synthase (EC 2.5.1.79). Genes: speE (I6G47_20950, A0A7T2YQ60)
  S-adenosyl 3-(methylsulfanyl)propylamine + putrescine = S-methyl-5'-thioadenosine + spermidine + H(+) [RHEA:12721]
  S-adenosyl 3-(methylsulfanyl)propylamine + spermidine = thermospermine + S-methyl-5'-thioadenosine + H(+) [RHEA:30515]

Pathway: spermidine biosynthesis (amine and polyamine biosynthesis) in Delftia lacustris.
